Organism: Lupinus albus
Source: MapMan bin assignment (PLAZA 5.0)

Genes assigned to this bin (3):
- Lalb_Chr09g0333621
- Lalb_Chr05g0212991
- Lalb_Chr05g0227681

MapMan bin: Protein homeostasis > ubiquitin-proteasome system > ubiquitin-fold protein conjugation > RUB/NEDD8 conjugation (neddylation) > RUB conjugation E2 protein (RCE1)
Identifier: 19.2.2.3.3
Parent bin: Protein homeostasis > ubiquitin-proteasome system > ubiquitin-fold protein conjugation > RUB/NEDD8 conjugation (neddylation)
